Phosphotransferase system (PTS) - Microbulbifer spongiae
KEGG pathway mspn02060
Organism: Microbulbifer spongiae (Prokaryotes > Bacteria > other Gammaproteobacteria > Microbulbifer)
Derived from the reference map by orthology, which does not show that the pathway is active here.
Only part of this genome's gene assignments is listed here.
Class: Environmental Information Processing > Membrane transport

[Interactions and regulation (reference wiring, genes placed by orthology)]
  Nitrogen is linked to ptsN (relation type not given).

[Genes]
  ptsN (M8T91_04840): nitrogen PTS system EIIA component [K02806; EC 2.7.1.-]
  ptsP (M8T91_01460): phosphotransferase system, enzyme I, PtsP [K08484; EC 2.7.3.9]
